D-Amino acid metabolism - Kordiimonas sp. SCSIO 12610
KEGG pathway koz00470
Organism: Kordiimonas sp. SCSIO 12610 (Prokaryotes > Bacteria > Alphaproteobacteria > Kordiimonas)
The steps and any description are KEGG's general ones. This genome's genes are matched to them by orthology.
Only part of this genome's gene assignments is listed here.
Class: Metabolism > Metabolism of other amino acids

Reactions
- D-Glutamine => D-Glutamate. D-Glutamine + H2O <=> D-Glutamate + Ammonia (R01579, EC 3.5.1.2). Catalysed by phosphoribosylformylglycinamidine synthase subunit PurQ / glutaminase: purQ (KFF44_07490).
- L-Glutamate <=> D-Glutamate (R00260, EC 5.1.1.3). Catalysed by glutamate racemase: murI (KFF44_14525).
